MapMan bin: RNA biosynthesis > RNA polymerase II-dependent transcription > transcription elongation > ELONGATOR transcription elongation complex > component ELP3
Species: Cucumis sativus
Database: MapMan bin assignment (MapMan store resource 536)
Identifier: 15.3.5.2.3
Parent bin: RNA biosynthesis > RNA polymerase II-dependent transcription > transcription elongation > ELONGATOR transcription elongation complex

Genes assigned to this bin (1):
- csav3_1g000820
